CTP biosynthesis via salvage pathway in Bacillus swezeyi

Class: Pyrimidine metabolism. Proteins placed by automatic annotation (unreviewed entries).

Sub-pathway: CTP from cytidine
Step 1 of 3: uridine/cytidine kinase (EC 2.7.1.48). Genes: udk (BW143_07045, A0A1R1RJA0)
  uridine + ATP = UMP + ADP + H(+) [RHEA:16825]
  cytidine + ATP = CMP + ADP + H(+) [RHEA:24674]
